Tricarboxylic acid cycle in Sparassis crispa

Class: Carbohydrate metabolism. Proteins placed by automatic annotation (unreviewed entries).

Sub-pathway: succinate from succinyl-CoA (ligase route)
Step 1 of 1: succinate--CoA ligase (ADP-forming) (EC 6.2.1.5). Genes: SCP_0107160 (A0A401G6Q5), SCP_0109880 (A0A401G7G0)
  succinate + ATP + CoA = succinyl-CoA + ADP + phosphate [RHEA:17661]

Sub-pathway: fumarate from succinate (eukaryal route)
Step 1 of 1: succinate dehydrogenase (EC 1.3.5.1). Genes: SCP_0212330 (A0A401GD18), SCP_0606350 (A0A401GR15)
  a quinone + succinate = fumarate + a quinol [RHEA:40523]
